Riboflavin biosynthesis in Trichoderma simmonsii

Class: Cofactor biosynthesis. Proteins placed by automatic annotation (unreviewed entries).

Sub-pathway: 2-hydroxy-3-oxobutyl phosphate from D-ribulose 5-phosphate
Step 1 of 1: 3,4-dihydroxy-2-butanone-4-phosphate synthase (EC 4.1.99.12). Genes: H0G86_003133 (A0A8G0L813)
  D-ribulose 5-phosphate = (2S)-2-hydroxy-3-oxobutyl phosphate + formate + H(+) [RHEA:18457]

Sub-pathway: riboflavin from 2-hydroxy-3-oxobutyl phosphate and 5-amino-6-(D-ribitylamino)uracil
Step 1 of 2: 6,7-dimethyl-8-ribityllumazine synthase (EC 2.5.1.78). Genes: H0G86_001676 (A0A8G0L6Q3)
  (2S)-2-hydroxy-3-oxobutyl phosphate + 5-amino-6-(D-ribitylamino)uracil = 6,7-dimethyl-8-(1-D-ribityl)lumazine + phosphate + 2 H2O + H(+) [RHEA:26152]
